Aminoacyl-tRNA biosynthesis - Aeromonas schubertii
KEGG pathway asr00970
Organism: Aeromonas schubertii (Prokaryotes > Bacteria > other Gammaproteobacteria > Aeromonas)
The steps and any description are KEGG's general ones. This genome's genes are matched to them by orthology.
Only part of this genome's gene assignments is listed here.
Class: Genetic Information Processing > Translation

[Reactions]
  L-Tyrosine => L-Tyrosyl-tRNA(Tyr). ATP + L-Tyrosine + tRNA(Tyr) <=> AMP + Diphosphate + L-Tyrosyl-tRNA(Tyr) (R02918, EC 6.1.1.1). Catalysed by tyrosyl-tRNA synthetase: tyrS (WL1483_2999), tyrS2 (WL1483_4163).
  L-Alanine => L-Alanyl-tRNA. ATP + L-Alanine + tRNA(Ala) <=> AMP + Diphosphate + L-Alanyl-tRNA (R03038, EC 6.1.1.7). Catalysed by alanyl-tRNA synthetase: alaS (WL1483_2539), WL1483_3296.
  L-Arginine => L-Arginyl-tRNA(Arg). ATP + L-Arginine + tRNA(Arg) <=> AMP + Diphosphate + L-Arginyl-tRNA(Arg) (R03646, EC 6.1.1.19). Catalysed by arginyl-tRNA synthetase: argS (WL1483_3780).
  L-Asparagine => L-Asparaginyl-tRNA(Asn). ATP + L-Asparagine + tRNA(Asn) <=> AMP + Diphosphate + L-Asparaginyl-tRNA(Asn) (R03648, EC 6.1.1.22). Catalysed by asparaginyl-tRNA synthetase: asnS (WL1483_1380).
  L-Cysteine => L-Cysteinyl-tRNA(Cys). ATP + L-Cysteine + tRNA(Cys) <=> AMP + Diphosphate + L-Cysteinyl-tRNA(Cys) (R03650, EC 6.1.1.16). Catalysed by cysteinyl-tRNA synthetase: cysS (WL1483_3232).
  L-Glutamine => Glutaminyl-tRNA. ATP + L-Glutamine + tRNA(Gln) <=> AMP + Diphosphate + Glutaminyl-tRNA (R03652, EC 6.1.1.18). Catalysed by glutaminyl-tRNA synthetase: glnS (WL1483_235).
  Glycine => Glycyl-tRNA(Gly). ATP + Glycine + tRNA(Gly) <=> AMP + Diphosphate + Glycyl-tRNA(Gly) (R03654, EC 6.1.1.14). Catalysed by glycyl-tRNA synthetase alpha chain: glyQ (WL1483_1081); glycyl-tRNA synthetase beta chain: glyS (WL1483_457).
  L-Histidine => L-Histidyl-tRNA(His). ATP + L-Histidine + tRNA(His) <=> AMP + Diphosphate + L-Histidyl-tRNA(His) (R03655, EC 6.1.1.21). Catalysed by histidyl-tRNA synthetase: hisS (WL1483_981).
  L-Isoleucine => L-Isoleucyl-tRNA(Ile). ATP + L-Isoleucine + tRNA(Ile) <=> AMP + Diphosphate + L-Isoleucyl-tRNA(Ile) (R03656, EC 6.1.1.5). Catalysed by isoleucyl-tRNA synthetase: ileS (WL1483_3386).
  L-Leucine => L-Leucyl-tRNA. ATP + L-Leucine + tRNA(Leu) <=> AMP + Diphosphate + L-Leucyl-tRNA (R03657, EC 6.1.1.4). Catalysed by leucyl-tRNA synthetase: leuS (WL1483_1048).
  L-Lysine => L-Lysyl-tRNA. ATP + L-Lysine + tRNA(Lys) <=> AMP + Diphosphate + L-Lysyl-tRNA (R03658, EC 6.1.1.6). Catalysed by lysyl-tRNA synthetase, class II: lysS (WL1483_2392).
  L-Methionine => L-Methionyl-tRNA. ATP + L-Methionine + tRNA(Met) <=> AMP + Diphosphate + L-Methionyl-tRNA (R03659, EC 6.1.1.10). Catalysed by methionyl-tRNA synthetase: metG (WL1483_2759).
  L-Methionyl-tRNA + 10-Formyltetrahydrofolate <=> Tetrahydrofolate + N-Formylmethionyl-tRNA (R03940, EC 2.1.2.9). Catalysed by methionyl-tRNA formyltransferase: fmt (WL1483_1691).
  L-Phenylalanine => L-Phenylalanyl-tRNA(Phe). ATP + L-Phenylalanine + tRNA(Phe) <=> AMP + Diphosphate + L-Phenylalanyl-tRNA(Phe) (R03660, EC 6.1.1.20). Catalysed by phenylalanyl-tRNA synthetase alpha chain: pheS (WL1483_3706); phenylalanyl-tRNA synthetase beta chain: pheT (WL1483_2093).
  L-Proline => L-Prolyl-tRNA(Pro). ATP + L-Proline + tRNA(Pro) <=> AMP + Diphosphate + L-Prolyl-tRNA(Pro) (R03661, EC 6.1.1.15). Catalysed by prolyl-tRNA synthetase: proS (WL1483_1798).
  L-Serine => L-Seryl-tRNA(Ser). ATP + L-Serine + tRNA(Ser) <=> AMP + Diphosphate + L-Seryl-tRNA(Ser) (R03662, EC 6.1.1.11). Catalysed by seryl-tRNA synthetase: serS (WL1483_2619).
  L-Threonine => L-Threonyl-tRNA(Thr). ATP + L-Threonine + tRNA(Thr) <=> AMP + Diphosphate + L-Threonyl-tRNA(Thr) (R03663, EC 6.1.1.3). Catalysed by threonyl-tRNA synthetase: thrS (WL1483_1633).
  L-Tryptophan => L-Tryptophanyl-tRNA(Trp). ATP + L-Tryptophan + tRNA(Trp) <=> AMP + Diphosphate + L-Tryptophanyl-tRNA(Trp) (R03664, EC 6.1.1.2). Catalysed by tryptophanyl-tRNA synthetase: trpS (WL1483_1700).
  L-Valine => L-Valyl-tRNA(Val). ATP + L-Valine + tRNA(Val) <=> AMP + Diphosphate + L-Valyl-tRNA(Val) (R03665, EC 6.1.1.9). Catalysed by valyl-tRNA synthetase: valS (WL1483_724).
  L-Aspartate => L-Aspartyl-tRNA(Asp). tRNA(Asp) + L-Aspartate + ATP <=> L-Aspartyl-tRNA(Asp) + Diphosphate + AMP (R05577, EC 6.1.1.12). Catalysed by aspartyl-tRNA synthetase: aspS (WL1483_1707).
  L-Glutamate => L-Glutamyl-tRNA(Glu). tRNA(Glu) + L-Glutamate + ATP <=> L-Glutamyl-tRNA(Glu) + Diphosphate + AMP (R05578, EC 6.1.1.17). Catalysed by glutamyl-tRNA synthetase: gltX (WL1483_2224).
  L-Serine => L-Seryl-tRNA(Sec). ATP + L-Serine + tRNA(Sec) <=> AMP + Diphosphate + L-Seryl-tRNA(Sec) (R08218, EC 6.1.1.11). Catalysed by seryl-tRNA synthetase: serS.
  L-Seryl-tRNA(Sec) => L-Selenocysteinyl-tRNA(Sec). L-Seryl-tRNA(Sec) + Selenophosphoric acid <=> L-Selenocysteinyl-tRNA(Sec) + Orthophosphate (R08219, EC 2.9.1.1). Catalysed by L-seryl-tRNA(Ser) seleniumtransferase: WL1483_172, dgaE (WL1483_548).

[Other genes on the map]
  WL1483_tRNA37: tRNA-Asp [K14221]
  WL1483_tRNA57: tRNA-Asp [K14221]
  WL1483_tRNA88: tRNA-Gly [K14225]
  WL1483_tRNA53: tRNA-Phe [K14231]
